GDP-L-fucose biosynthesis via de novo pathway in Pedobacter changchengzhani

Class: Nucleotide-sugar biosynthesis. Proteins placed by automatic annotation (unreviewed entries).

Sub-pathway: GDP-L-fucose from GDP-alpha-D-mannose
Step 2 of 2: GDP-L-fucose synthase (EC 1.1.1.271). Genes: fcl (EZJ43_00495, A0A4R5MP37)
  GDP-beta-L-fucose + NADP(+) = GDP-4-dehydro-alpha-D-rhamnose + NADPH + H(+) [RHEA:18885]
